Organism: Streptomyces griseoaurantiacus. Proteins placed by automatic annotation (unreviewed entries).

Other members. Genes: efp (OHN36_27225, A0A1G7HT02)

Pathway: polypeptide chain elongation (protein biosynthesis) in Streptomyces griseoaurantiacus.
